# altered clathrin-dependent synaptic vesicle endocytosis

Organism: Mus musculus
Source: Rat Genome Database Pathway Ontology annotations
Evidence codes: ISO sequence orthology

Alterations in any of the mechanisms underlying the clathrin-dependent endocytosis of synaptic vesicles.

Genes annotated directly (2):
- Dnajc6 (DnaJ heat shock protein family (Hsp40) member C6): ISO PMID:25302295
- Synj1 (synaptojanin 1): ISO PMID:25302295

Identifier: PW:0002433
Parent terms: is a altered synaptic vesicle endocytosis pathway; is a clathrin-dependent synaptic vesicle endocytosis
